Organism: Salegentibacter flavus. Proteins placed by automatic annotation (unreviewed entries).

Sub-pathway: 2-amino-4-hydroxy-6-hydroxymethyl-7,8-dihydropteridine diphosphate from 7,8-dihydroneopterin triphosphate
Step 3 of 4: dihydroneopterin aldolase (EC 4.1.2.25). Genes: SAMN05660413_01653 (A0A1I5A2K4)
  7,8-dihydroneopterin = 6-hydroxymethyl-7,8-dihydropterin + glycolaldehyde [RHEA:10540]

Sub-pathway: 5,6,7,8-tetrahydrofolate from 7,8-dihydrofolate
Step 1 of 1: dihydrofolate reductase (EC 1.5.1.3). Genes: SAMN05660413_01038 (A0A1I4YYH2)
  (6S)-5,6,7,8-tetrahydrofolate + NADP(+) = 7,8-dihydrofolate + NADPH + H(+) [RHEA:15009]

Not placed at a step:
Other members. Genes: SAMN05660413_02209 (A0A1I5B6Z8)

Pathway: tetrahydrofolate biosynthesis (cofactor biosynthesis) in Salegentibacter flavus.
